Organism: Listeria cornellensis FSL F6-0969. Proteins placed by automatic annotation (unreviewed entries).

Sub-pathway: L-histidine from 5-phospho-alpha-D-ribose 1-diphosphate
Step 1 of 9: ATP phosphoribosyltransferase (EC 2.4.2.17). Genes: hisG (PCORN_04652, W7BXJ3)
  1-(5-phospho-beta-D-ribosyl)-ATP + diphosphate = 5-phospho-alpha-D-ribose 1-diphosphate + ATP [RHEA:18473]
Step 2 of 9: phosphoribosyl-ATP diphosphatase (EC 3.6.1.31). Genes: hisE (PCORN_04612, W7CFH9)
  1-(5-phospho-beta-D-ribosyl)-ATP + H2O = 1-(5-phospho-beta-D-ribosyl)-5'-AMP + diphosphate + H(+) [RHEA:22828]
Step 3 of 9: phosphoribosyl-AMP cyclohydrolase (EC 3.5.4.19); phosphoribosyl-ATP diphosphatase (EC 3.6.1.31). Genes: hisI (PCORN_04617, W7BXI9)
  1-(5-phospho-beta-D-ribosyl)-5'-AMP + H2O = 1-(5-phospho-beta-D-ribosyl)-5-[(5-phospho-beta-D-ribosylamino)methylideneamino]imidazole-4-carboxamide [RHEA:20049]
  1-(5-phospho-beta-D-ribosyl)-ATP + H2O = 1-(5-phospho-beta-D-ribosyl)-5'-AMP + diphosphate + H(+) [RHEA:22828]
Step 4 of 9: 1-(5-phosphoribosyl)-5-[(5-phosphoribosylamino)methylideneamino]imidazole-4-carboxamide isomerase (EC 5.3.1.16). Genes: hisA (PCORN_04632, W7C2X6)
  1-(5-phospho-beta-D-ribosyl)-5-[(5-phospho-beta-D-ribosylamino)methylideneamino]imidazole-4-carboxamide = 5-[(5-phospho-1-deoxy-D-ribulos-1-ylimino)methylamino]-1-(5-phospho-beta-D-ribosyl)imidazole-4-carboxamide [RHEA:15469]
Step 5 of 9: imidazole glycerol-phosphate synthase (EC 4.3.2.10); glutaminase (EC 3.5.1.2). Genes: hisH (PCORN_04637, W7C7C4)
  5-[(5-phospho-1-deoxy-D-ribulos-1-ylimino)methylamino]-1-(5-phospho-beta-D-ribosyl)imidazole-4-carboxamide + L-glutamine = D-erythro-1-(imidazol-4-yl)glycerol 3-phosphate + 5-amino-1-(5-phospho-beta-D-ribosyl)imidazole-4-carboxamide + L-glutamate + H(+) [RHEA:24793]
  L-glutamine + H2O = L-glutamate + NH4(+) [RHEA:15889]
Step 6 of 9: imidazoleglycerol-phosphate dehydratase (EC 4.2.1.19). Genes: hisB (PCORN_04642, W7C3D6)
  D-erythro-1-(imidazol-4-yl)glycerol 3-phosphate = 3-(imidazol-4-yl)-2-oxopropyl phosphate + H2O [RHEA:11040]
Step 7 of 9: histidinol-phosphate transaminase (EC 2.6.1.9). Genes: hisC (PCORN_06225, W7CE55)
  L-histidinol phosphate + 2-oxoglutarate = 3-(imidazol-4-yl)-2-oxopropyl phosphate + L-glutamate [RHEA:23744]
Step 8 of 9: histidinol-phosphatase (EC 3.1.3.15). Genes: PCORN_04672 (W7CFI7)
  L-histidinol phosphate + H2O = L-histidinol + phosphate [RHEA:14465]
Step 9 of 9: histidinol dehydrogenase (EC 1.1.1.23). Genes: hisD (PCORN_04647, W7CFI4)
  L-histidinol + 2 NAD(+) + H2O = L-histidine + 2 NADH + 3 H(+) [RHEA:20641]

Not placed at a step:
Other members. Genes: hisZ (PCORN_04657, W7C2Y2)

Pathway: L-histidine biosynthesis (amino-acid biosynthesis) in Listeria cornellensis FSL F6-0969.
